Peptidoglycan biosynthesis in Streptomyces lasalocidi

Class: Cell wall biogenesis. Proteins placed by automatic annotation (unreviewed entries).

Member: D-alanine--D-alanine ligase (EC 6.3.2.4). Genes: ddl (E4U91_24635, A0A4V6AW96)
  2 D-alanine + ATP = D-alanyl-D-alanine + ADP + phosphate + H(+) [RHEA:11224]
Member: UDP-N-acetylmuramate dehydrogenase (EC 1.3.1.98). Genes: murB (E4U91_20490, A0A4U5WJS3)
  UDP-N-acetyl-alpha-D-muramate + NADP(+) = UDP-N-acetyl-3-O-(1-carboxyvinyl)-alpha-D-glucosamine + NADPH + H(+) [RHEA:12248]
Member: UDP-N-acetylmuramoyl-L-alanine--D-glutamate ligase (EC 6.3.2.9). Genes: murD (E4U91_09505, A0A4U5WEQ8)
  UDP-N-acetyl-alpha-D-muramoyl-L-alanine + D-glutamate + ATP = UDP-N-acetyl-alpha-D-muramoyl-L-alanyl-D-glutamate + ADP + phosphate + H(+) [RHEA:16429]
Member: UDP-N-acetylglucosamine 1-carboxyvinyltransferase (EC 2.5.1.7). Genes: murA (E4U91_13665, A0A4U5WJ10)
  phosphoenolpyruvate + UDP-N-acetyl-alpha-D-glucosamine = UDP-N-acetyl-3-O-(1-carboxyvinyl)-alpha-D-glucosamine + phosphate [RHEA:18681]
Member: UDP-N-acetylmuramate--L-alanine ligase (EC 6.3.2.8). Genes: murC (E4U91_26810, A0A4U5WMD3)
  UDP-N-acetyl-alpha-D-muramate + L-alanine + ATP = UDP-N-acetyl-alpha-D-muramoyl-L-alanine + ADP + phosphate + H(+) [RHEA:23372]
Member: UDP-N-acetylmuramoyl-L-alanyl-D-glutamate--2,6-diaminopimelate ligase (EC 6.3.2.13). Genes: murE (E4U91_09520, A0A4U5WFG0)
  UDP-N-acetyl-alpha-D-muramoyl-L-alanyl-D-glutamate + meso-2,6-diaminopimelate + ATP = UDP-N-acetyl-alpha-D-muramoyl-L-alanyl-gamma-D-glutamyl-meso-2,6-diaminopimelate + ADP + phosphate + H(+) [RHEA:23676]
Member: UDP-N-acetylmuramoyl-tripeptide--D-alanyl-D-alanine ligase (EC 6.3.2.10). Genes: murF (E4U91_09515, A0A4U5WEV7)
  D-alanyl-D-alanine + UDP-N-acetyl-alpha-D-muramoyl-L-alanyl-gamma-D-glutamyl-meso-2,6-diaminopimelate + ATP = UDP-N-acetyl-alpha-D-muramoyl-L-alanyl-gamma-D-glutamyl-meso-2,6-diaminopimeloyl-D-alanyl-D-alanine + ADP + phosphate + H(+) [RHEA:28374]
Member: phospho-N-acetylmuramoyl-pentapeptide-transferase (EC 2.7.8.13). Genes: mraY (E4U91_09510, A0A4U5WT42)
  UDP-N-acetyl-alpha-D-muramoyl-L-alanyl-gamma-D-glutamyl-meso-2,6-diaminopimeloyl-D-alanyl-D-alanine + di-trans,octa-cis-undecaprenyl phosphate = di-trans,octa-cis-undecaprenyl diphospho-N-acetyl-alpha-D-muramoyl-L-alanyl-D-glutamyl-meso-2,6-diaminopimeloyl-D-alanyl-D-alanine + UMP [RHEA:28386]
Member: undecaprenyldiphospho-muramoylpentapeptide beta-N-acetylglucosaminyltransferase (EC 2.4.1.227). Genes: murG (E4U91_09495, A0A4U5WIN7)
  di-trans,octa-cis-undecaprenyl diphospho-N-acetyl-alpha-D-muramoyl-L-alanyl-D-glutamyl-meso-2,6-diaminopimeloyl-D-alanyl-D-alanine + UDP-N-acetyl-alpha-D-glucosamine = di-trans,octa-cis-undecaprenyl diphospho-[N-acetyl-alpha-D-glucosaminyl-(1->4)]-N-acetyl-alpha-D-muramoyl-L-alanyl-D-glutamyl-meso-2,6-diaminopimeloyl-D-alanyl-D-alanine + UDP + H(+) [RHEA:31227]
Member: lipid II isoglutaminyl synthase (glutamine-hydrolyzing) (EC 6.3.5.13); glutaminase (EC 3.5.1.2). Genes: gatD (E4U91_05135, A0A4U5WD00)
  beta-D-GlcNAc-(1->4)-Mur2Ac(oyl-L-Ala-gamma-D-Glu-L-Lys-D-Ala-D-Ala)-di-trans,octa-cis-undecaprenyl diphosphate + L-glutamine + ATP + H2O = beta-D-GlcNAc-(1->4)-Mur2Ac(oyl-L-Ala-D-isoglutaminyl-L-Lys-D-Ala-D-Ala)-di-trans,octa-cis-undecaprenyl diphosphate + L-glutamate + ADP + phosphate + H(+) [RHEA:57928]
  L-glutamine + H2O = L-glutamate + NH4(+) [RHEA:15889]
Member: lipid II isoglutaminyl synthase (glutamine-hydrolyzing) (EC 6.3.5.13). Genes: murT (E4U91_05130, A0A4U5WCP9)
  beta-D-GlcNAc-(1->4)-Mur2Ac(oyl-L-Ala-gamma-D-Glu-L-Lys-D-Ala-D-Ala)-di-trans,octa-cis-undecaprenyl diphosphate + L-glutamine + ATP + H2O = beta-D-GlcNAc-(1->4)-Mur2Ac(oyl-L-Ala-D-isoglutaminyl-L-Lys-D-Ala-D-Ala)-di-trans,octa-cis-undecaprenyl diphosphate + L-glutamate + ADP + phosphate + H(+) [RHEA:57928]
  beta-D-GlcNAc-(1->4)-Mur2Ac(oyl-L-Ala-gamma-D-Glu-L-Lys-D-Ala-D-Ala)-di-trans,octa-cis-undecaprenyl diphosphate + ATP = beta-D-GlcNAc-(1->4)-Mur2Ac(oyl-L-Ala-gamma-D-O-P-Glu-L-Lys-D-Ala-D-Ala)-di-trans,octa-cis-undecaprenyl diphosphate + ADP [RHEA:59488]
  beta-D-GlcNAc-(1->4)-Mur2Ac(oyl-L-Ala-gamma-D-O-P-Glu-L-Lys-D-Ala-D-Ala)-di-trans,octa-cis-undecaprenyl diphosphate + NH4(+) = beta-D-GlcNAc-(1->4)-Mur2Ac(oyl-L-Ala-D-isoglutaminyl-L-Lys-D-Ala-D-Ala)-di-trans,octa-cis-undecaprenyl diphosphate + phosphate + H(+) [RHEA:57932]
Other members. Genes: E4U91_09840 (A0A4U5WEW0), E4U91_14865 (A0A4U5WIM8), E4U91_21855 (A0A4U5WK57), E4U91_15170 (A0A4U5WLC4), E4U91_24085 (A0A4U5WMN8), E4U91_32740 (A0A4U5WUA6), E4U91_24090 (A0A4V6AW87)
